Organism: Stemphylium lycopersici. Proteins placed by automatic annotation (unreviewed entries).

Member: lysophospholipase (EC 3.1.1.5). Genes: DDE83_006729 (A0A364MY10)
  a 1-acyl-sn-glycero-3-phosphocholine + H2O = sn-glycerol 3-phosphocholine + a fatty acid + H(+) [RHEA:15177]
Member: 2-(3-amino-3-carboxypropyl)histidine synthase (EC 2.5.1.108). Genes: DDE83_007604 (A0A364MW66)
  L-histidyl-[translation elongation factor 2] + S-adenosyl-L-methionine = 2-[(3S)-amino-3-carboxypropyl]-L-histidyl-[translation elongation factor 2] + S-methyl-5'-thioadenosine + H(+) [RHEA:36783]
Member: diphthine methyl ester synthase (EC 2.1.1.314). Genes: DDE83_003112 (A0A364N8M1)
  2-[(3S)-amino-3-carboxypropyl]-L-histidyl-[translation elongation factor 2] + 4 S-adenosyl-L-methionine = diphthine methyl ester-[translation elongation factor 2] + 4 S-adenosyl-L-homocysteine + 3 H(+) [RHEA:42652]

Pathway: peptidyl-diphthamide biosynthesis (protein modification) in Stemphylium lycopersici.
